Benzoate degradation - Shewanella seohaensis
KEGG pathway sseh00362
Organism: Shewanella seohaensis (Prokaryotes > Bacteria > other Gammaproteobacteria > Shewanella)
The steps and any description are KEGG's general ones. This genome's genes are matched to them by orthology.
Class: Metabolism > Xenobiotics biodegradation and metabolism

Reactions:
* 3-Oxoadipyl-CoA => Succinyl-CoA + Acetyl-CoA. Succinyl-CoA + Acetyl-CoA <=> CoA + 3-Oxoadipyl-CoA (R00829, EC 2.3.1.16). Catalysed by acetyl-CoA acyltransferase: fadA (N7V09_02465), fadI (N7V09_16050).
* 2-Carboxy-2,5-dihydro-5-oxofuran-2-acetate <=> 2-Oxo-2,3-dihydrofuran-5-acetate. 2-Carboxy-2,5-dihydro-5-oxofuran-2-acetate <=> 2-Oxo-2,3-dihydrofuran-5-acetate + CO2 (R03470, EC 4.1.1.44). Catalysed by 4-carboxymuconolactone decarboxylase: N7V09_05425.
* 3-Oxopimeloyl-CoA => Glutaryl-CoA. 3-Oxopimeloyl-CoA + CoA <=> Glutaryl-CoA + Acetyl-CoA (R05586, EC 2.3.1.16). Catalysed by acetyl-CoA acyltransferase: fadA, fadI.
* (S)-3-Hydroxybutanoyl-CoA => Acetoacetyl-CoA. (S)-3-Hydroxybutanoyl-CoA + NADP+ <=> Acetoacetyl-CoA + NADPH + H+ (R01976, EC 1.1.1.157). Catalysed by 3-hydroxybutyryl-CoA dehydrogenase: N7V09_16535.
* Acetoacetyl-CoA => Acetyl-CoA. 2 Acetyl-CoA <=> CoA + Acetoacetyl-CoA (R00238, EC 2.3.1.16). Catalysed by acetyl-CoA acyltransferase: fadA, fadI.
* Glutaconyl-1-CoA => Crotonoyl-CoA. Glutaconyl-1-CoA <=> Crotonoyl-CoA + CO2 (R03028, EC 1.3.8.6, 7.2.4.5). Catalysed by carboxybiotin decarboxylase: N7V09_07450.
